A KEGG organism pathway
Organism: Salegentibacter mishustinae (Prokaryotes > Bacteria > Bacteroidota > Salegentibacter)
Genes are placed on KEGG's reference pathway by orthology. The organism may not use every step.

Reaction sequence 1:
Step 1: Acetyl-[acyl-carrier protein] + Malonyl-[acyl-carrier protein] => Acetoacetyl-[acp]. Acetyl-[acyl-carrier protein] + Malonyl-[acyl-carrier protein] <=> Acetoacetyl-[acp] + CO2 + Acyl-carrier protein (R04355, EC 2.3.1.179, 2.3.1.41). Catalysed by 3-oxoacyl-[acyl-carrier-protein] synthase I: LDL76_14260, LDL76_14275, LDL76_14595; 3-oxoacyl-[acyl-carrier-protein] synthase II: fabF (LDL76_04820).
Step 2: Acetoacetyl-[acp] <=> (3R)-3-Hydroxybutanoyl-[acyl-carrier protein]. (3R)-3-Hydroxybutanoyl-[acyl-carrier protein] + NADP+ <=> Acetoacetyl-[acp] + NADPH + H+ (R04533, EC 1.1.1.100). Catalysed by 3-oxoacyl-[acyl-carrier protein] reductase: fabG (LDL76_14240), fabG (LDL76_14955).
Step 3: (3R)-3-Hydroxybutanoyl-[acyl-carrier protein] <=> But-2-enoyl-[acyl-carrier protein]. (3R)-3-Hydroxybutanoyl-[acyl-carrier protein] <=> But-2-enoyl-[acyl-carrier protein] + H2O (R04428, EC 4.2.1.59). Catalysed by 3-hydroxyacyl-[acyl-carrier-protein] dehydratase: LDL76_14295, LDL76_14590; UDP-3-O-[3-hydroxymyristoyl] N-acetylglucosamine deacetylase / 3-hydroxyacyl-[acyl-carrier-protein] dehydratase: LDL76_14985.
Step 4: But-2-enoyl-[acyl-carrier protein] <=> Butyryl-[acp]. Butyryl-[acp] + NAD+ <=> But-2-enoyl-[acyl-carrier protein] + NADH + H+ (R04429, EC 1.3.1.9). Catalysed by enoyl-[acyl-carrier protein] reductase I: LDL76_17280; enoyl-[acyl-carrier protein] reductase II: LDL76_11195. Alternatively: Butyryl-[acp] + NADP+ <=> But-2-enoyl-[acyl-carrier protein] + NADPH + H+ (R04430, EC 1.3.1.10, 1.3.1.104). Catalysed by enoyl-[acyl-carrier protein] reductase I: LDL76_17280; enoyl-[acyl-carrier protein] reductase III: LDL76_14585.
Step 5: Butyryl-[acp] + Malonyl-[acyl-carrier protein] => 3-Oxohexanoyl-[acp]. Butyryl-[acp] + Malonyl-[acyl-carrier protein] <=> 3-Oxohexanoyl-[acp] + CO2 + Acyl-carrier protein (R04952, EC 2.3.1.179, 2.3.1.41). Catalysed by 3-oxoacyl-[acyl-carrier-protein] synthase I: LDL76_14260, LDL76_14275, LDL76_14595; 3-oxoacyl-[acyl-carrier-protein] synthase II: fabF.
Step 6: 3-Oxohexanoyl-[acp] <=> (3R)-3-Hydroxyhexanoyl-[acyl-carrier protein]. (3R)-3-Hydroxyhexanoyl-[acyl-carrier protein] + NADP+ <=> 3-Oxohexanoyl-[acp] + NADPH + H+ (R04953, EC 1.1.1.100). Catalysed by 3-oxoacyl-[acyl-carrier protein] reductase: fabG.
Step 7: (3R)-3-Hydroxyhexanoyl-[acyl-carrier protein] <=> trans-Hex-2-enoyl-[acp]. (3R)-3-Hydroxyhexanoyl-[acyl-carrier protein] <=> trans-Hex-2-enoyl-[acp] + H2O (R04954, EC 4.2.1.59). Catalysed by 3-hydroxyacyl-[acyl-carrier-protein] dehydratase: LDL76_14295, LDL76_14590; UDP-3-O-[3-hydroxymyristoyl] N-acetylglucosamine deacetylase / 3-hydroxyacyl-[acyl-carrier-protein] dehydratase: LDL76_14985.
Step 8: trans-Hex-2-enoyl-[acp] <=> Hexanoyl-[acp]. Hexanoyl-[acp] + NAD+ <=> trans-Hex-2-enoyl-[acp] + NADH + H+ (R04955, EC 1.3.1.9). Catalysed by enoyl-[acyl-carrier protein] reductase I: LDL76_17280; enoyl-[acyl-carrier protein] reductase II: LDL76_11195. Alternatively: Hexanoyl-[acp] + NADP+ <=> trans-Hex-2-enoyl-[acp] + NADPH + H+ (R04956, EC 1.3.1.10, 1.3.1.104). Catalysed by enoyl-[acyl-carrier protein] reductase I: LDL76_17280; enoyl-[acyl-carrier protein] reductase III: LDL76_14585.
Step 9: Hexanoyl-[acp] + Malonyl-[acyl-carrier protein] => 3-Oxooctanoyl-[acp]. Hexanoyl-[acp] + Malonyl-[acyl-carrier protein] <=> 3-Oxooctanoyl-[acp] + CO2 + Acyl-carrier protein (R04957, EC 2.3.1.179, 2.3.1.41). Catalysed by 3-oxoacyl-[acyl-carrier-protein] synthase I: LDL76_14260, LDL76_14275, LDL76_14595; 3-oxoacyl-[acyl-carrier-protein] synthase II: fabF.
Step 10: 3-Oxooctanoyl-[acp] <=> (3R)-3-Hydroxyoctanoyl-[acyl-carrier protein]. (3R)-3-Hydroxyoctanoyl-[acyl-carrier protein] + NADP+ <=> 3-Oxooctanoyl-[acp] + NADPH + H+ (R04536, EC 1.1.1.100). Catalysed by 3-oxoacyl-[acyl-carrier protein] reductase: fabG.
Step 11: (3R)-3-Hydroxyoctanoyl-[acyl-carrier protein] <=> trans-Oct-2-enoyl-[acp]. (3R)-3-Hydroxyoctanoyl-[acyl-carrier protein] <=> trans-Oct-2-enoyl-[acp] + H2O (R04537, EC 4.2.1.59). Catalysed by 3-hydroxyacyl-[acyl-carrier-protein] dehydratase: LDL76_14295, LDL76_14590; UDP-3-O-[3-hydroxymyristoyl] N-acetylglucosamine deacetylase / 3-hydroxyacyl-[acyl-carrier-protein] dehydratase: LDL76_14985.
Step 12: trans-Oct-2-enoyl-[acp] <=> Octanoyl-[acp]. Octanoyl-[acp] + NAD+ <=> trans-Oct-2-enoyl-[acp] + NADH + H+ (R04958, EC 1.3.1.9). Catalysed by enoyl-[acyl-carrier protein] reductase I: LDL76_17280; enoyl-[acyl-carrier protein] reductase II: LDL76_11195. Alternatively: Octanoyl-[acp] + NADP+ <=> trans-Oct-2-enoyl-[acp] + NADPH + H+ (R04959, EC 1.3.1.10, 1.3.1.104). Catalysed by enoyl-[acyl-carrier protein] reductase I: LDL76_17280; enoyl-[acyl-carrier protein] reductase III: LDL76_14585.
Step 13: Octanoyl-[acp] + Malonyl-[acyl-carrier protein] => 3-Oxodecanoyl-[acp]. Octanoyl-[acp] + Malonyl-[acyl-carrier protein] <=> 3-Oxodecanoyl-[acp] + CO2 + Acyl-carrier protein (R04960, EC 2.3.1.179, 2.3.1.41). Catalysed by 3-oxoacyl-[acyl-carrier-protein] synthase I: LDL76_14260, LDL76_14275, LDL76_14595; 3-oxoacyl-[acyl-carrier-protein] synthase II: fabF.
Step 14: 3-Oxodecanoyl-[acp] <=> (3R)-3-Hydroxydecanoyl-[acyl-carrier protein]. (3R)-3-Hydroxydecanoyl-[acyl-carrier protein] + NADP+ <=> 3-Oxodecanoyl-[acp] + NADPH (R04534, EC 1.1.1.100). Catalysed by 3-oxoacyl-[acyl-carrier protein] reductase: fabG.
Step 15: (3R)-3-Hydroxydecanoyl-[acyl-carrier protein] <=> trans-Dec-2-enoyl-[acp]. (3R)-3-Hydroxydecanoyl-[acyl-carrier protein] <=> trans-Dec-2-enoyl-[acp] + H2O (R04535, EC 4.2.1.59). Catalysed by 3-hydroxyacyl-[acyl-carrier-protein] dehydratase: LDL76_14295, LDL76_14590; UDP-3-O-[3-hydroxymyristoyl] N-acetylglucosamine deacetylase / 3-hydroxyacyl-[acyl-carrier-protein] dehydratase: LDL76_14985.
Step 16: trans-Dec-2-enoyl-[acp] <=> Decanoyl-[acp]. Decanoyl-[acp] + NAD+ <=> trans-Dec-2-enoyl-[acp] + NADH + H+ (R04961, EC 1.3.1.9). Catalysed by enoyl-[acyl-carrier protein] reductase I: LDL76_17280; enoyl-[acyl-carrier protein] reductase II: LDL76_11195. Alternatively: Decanoyl-[acp] + NADP+ <=> trans-Dec-2-enoyl-[acp] + NADPH + H+ (R04962, EC 1.3.1.10, 1.3.1.104). Catalysed by enoyl-[acyl-carrier protein] reductase I: LDL76_17280; enoyl-[acyl-carrier protein] reductase III: LDL76_14585.
Step 17: Decanoyl-[acp] + Malonyl-[acyl-carrier protein] => 3-Oxododecanoyl-[acp]. Decanoyl-[acp] + Malonyl-[acyl-carrier protein] <=> 3-Oxododecanoyl-[acp] + CO2 + Acyl-carrier protein (R04963, EC 2.3.1.179, 2.3.1.41). Catalysed by 3-oxoacyl-[acyl-carrier-protein] synthase I: LDL76_14260, LDL76_14275, LDL76_14595; 3-oxoacyl-[acyl-carrier-protein] synthase II: fabF.
Step 18: 3-Oxododecanoyl-[acp] <=> (3R)-3-Hydroxydodecanoyl-[acyl-carrier protein]. (3R)-3-Hydroxydodecanoyl-[acyl-carrier protein] + NADP+ <=> 3-Oxododecanoyl-[acp] + NADPH + H+ (R04964, EC 1.1.1.100). Catalysed by 3-oxoacyl-[acyl-carrier protein] reductase: fabG.
Step 19: (3R)-3-Hydroxydodecanoyl-[acyl-carrier protein] <=> trans-Dodec-2-enoyl-[acp]. (3R)-3-Hydroxydodecanoyl-[acyl-carrier protein] <=> trans-Dodec-2-enoyl-[acp] + H2O (R04965, EC 4.2.1.59). Catalysed by 3-hydroxyacyl-[acyl-carrier-protein] dehydratase: LDL76_14295, LDL76_14590; UDP-3-O-[3-hydroxymyristoyl] N-acetylglucosamine deacetylase / 3-hydroxyacyl-[acyl-carrier-protein] dehydratase: LDL76_14985.
Step 20: trans-Dodec-2-enoyl-[acp] <=> Dodecanoyl-[acyl-carrier protein]. Dodecanoyl-[acyl-carrier protein] + NAD+ <=> trans-Dodec-2-enoyl-[acp] + NADH + H+ (R04724, EC 1.3.1.9). Catalysed by enoyl-[acyl-carrier protein] reductase I: LDL76_17280; enoyl-[acyl-carrier protein] reductase II: LDL76_11195. Alternatively: Dodecanoyl-[acyl-carrier protein] + NADP+ <=> trans-Dodec-2-enoyl-[acp] + NADPH + H+ (R04725, EC 1.3.1.10, 1.3.1.104). Catalysed by enoyl-[acyl-carrier protein] reductase I: LDL76_17280; enoyl-[acyl-carrier protein] reductase III: LDL76_14585.
Step 21: Dodecanoyl-[acyl-carrier protein] + Malonyl-[acyl-carrier protein] => 3-Oxotetradecanoyl-[acp]. Dodecanoyl-[acyl-carrier protein] + Malonyl-[acyl-carrier protein] <=> 3-Oxotetradecanoyl-[acp] + CO2 + Acyl-carrier protein (R04726, EC 2.3.1.179, 2.3.1.41). Catalysed by 3-oxoacyl-[acyl-carrier-protein] synthase I: LDL76_14260, LDL76_14275, LDL76_14595; 3-oxoacyl-[acyl-carrier-protein] synthase II: fabF.
Step 22: 3-Oxotetradecanoyl-[acp] <=> (3R)-3-Hydroxytetradecanoyl-[acyl-carrier protein]. (3R)-3-Hydroxytetradecanoyl-[acyl-carrier protein] + NADP+ <=> 3-Oxotetradecanoyl-[acp] + NADPH + H+ (R04566, EC 1.1.1.100). Catalysed by 3-oxoacyl-[acyl-carrier protein] reductase: fabG.
Step 23: (3R)-3-Hydroxytetradecanoyl-[acyl-carrier protein] <=> trans-Tetradec-2-enoyl-[acp]. (3R)-3-Hydroxytetradecanoyl-[acyl-carrier protein] <=> trans-Tetradec-2-enoyl-[acp] + H2O (R04568, EC 4.2.1.59). Catalysed by 3-hydroxyacyl-[acyl-carrier-protein] dehydratase: LDL76_14295, LDL76_14590; UDP-3-O-[3-hydroxymyristoyl] N-acetylglucosamine deacetylase / 3-hydroxyacyl-[acyl-carrier-protein] dehydratase: LDL76_14985.
Step 24: trans-Tetradec-2-enoyl-[acp] <=> Tetradecanoyl-[acp]. Tetradecanoyl-[acp] + NAD+ <=> trans-Tetradec-2-enoyl-[acp] + NADH + H+ (R04966, EC 1.3.1.9). Catalysed by enoyl-[acyl-carrier protein] reductase I: LDL76_17280; enoyl-[acyl-carrier protein] reductase II: LDL76_11195. Alternatively: Tetradecanoyl-[acp] + NADP+ <=> trans-Tetradec-2-enoyl-[acp] + NADPH + H+ (R04967, EC 1.3.1.10, 1.3.1.104). Catalysed by enoyl-[acyl-carrier protein] reductase I: LDL76_17280; enoyl-[acyl-carrier protein] reductase III: LDL76_14585.
Step 25: Tetradecanoyl-[acp] + Malonyl-[acyl-carrier protein] => 3-Oxohexadecanoyl-[acp]. Tetradecanoyl-[acp] + Malonyl-[acyl-carrier protein] <=> 3-Oxohexadecanoyl-[acp] + CO2 + Acyl-carrier protein (R04968, EC 2.3.1.179, 2.3.1.41). Catalysed by 3-oxoacyl-[acyl-carrier-protein] synthase I: LDL76_14260, LDL76_14275, LDL76_14595; 3-oxoacyl-[acyl-carrier-protein] synthase II: fabF.
Step 26: 3-Oxohexadecanoyl-[acp] <=> (3R)-3-Hydroxypalmitoyl-[acyl-carrier protein]. (3R)-3-Hydroxypalmitoyl-[acyl-carrier protein] + NADP+ <=> 3-Oxohexadecanoyl-[acp] + NADPH + H+ (R04543, EC 1.1.1.100). Catalysed by 3-oxoacyl-[acyl-carrier protein] reductase: fabG.
Step 27: (3R)-3-Hydroxypalmitoyl-[acyl-carrier protein] <=> trans-Hexadec-2-enoyl-[acp]. (3R)-3-Hydroxypalmitoyl-[acyl-carrier protein] <=> trans-Hexadec-2-enoyl-[acp] + H2O (R04544, EC 4.2.1.59). Catalysed by 3-hydroxyacyl-[acyl-carrier-protein] dehydratase: LDL76_14295, LDL76_14590; UDP-3-O-[3-hydroxymyristoyl] N-acetylglucosamine deacetylase / 3-hydroxyacyl-[acyl-carrier-protein] dehydratase: LDL76_14985.
Step 28: trans-Hexadec-2-enoyl-[acp] <=> Hexadecanoyl-[acp]. Hexadecanoyl-[acp] + NAD+ <=> trans-Hexadec-2-enoyl-[acp] + NADH + H+ (R04969, EC 1.3.1.9). Catalysed by enoyl-[acyl-carrier protein] reductase I: LDL76_17280; enoyl-[acyl-carrier protein] reductase II: LDL76_11195. Alternatively: Hexadecanoyl-[acp] + NADP+ <=> trans-Hexadec-2-enoyl-[acp] + NADPH + H+ (R04970, EC 1.3.1.10, 1.3.1.104). Catalysed by enoyl-[acyl-carrier protein] reductase I: LDL76_17280; enoyl-[acyl-carrier protein] reductase III: LDL76_14585.

Reaction sequence 2 (genes listed for only part of it):
Step 1: Acetyl-CoA <=> Malonyl-CoA. ATP + Acetyl-CoA + HCO3- <=> ADP + Orthophosphate + Malonyl-CoA (R00742, EC 6.4.1.2). Catalysed by acetyl-CoA carboxylase, biotin carboxylase subunit: accC (LDL76_05475), accC (LDL76_15245); acetyl-CoA carboxylase carboxyl transferase subunit alpha: LDL76_00145; acetyl-CoA carboxylase carboxyl transferase subunit beta: accD (LDL76_09065); acetyl-CoA carboxylase biotin carboxyl carrier protein: accB (LDL76_05470).
Step 2: Malonyl-CoA => Malonyl-[acyl-carrier protein]. Malonyl-CoA + Acyl-carrier protein <=> CoA + Malonyl-[acyl-carrier protein] (R01626, EC 2.3.1.39). Catalysed by [acyl-carrier-protein] S-malonyltransferase: fabD (LDL76_08105).
Step 3: From the substrate of step 1: Acetyl-CoA => Acetyl-[acyl-carrier protein]. Reaction R01624. No gene is listed for this step.
Step 4: Acetyl-[acyl-carrier protein] + Malonyl-[acyl-carrier protein] => Acetoacetyl-[acp]. Reaction R04355 (LDL76_14260, LDL76_14275, LDL76_14595, fabF), as in step 1 of reaction sequence 1.
  Alternative to steps 3-4: Acetyl-CoA + Malonyl-[acyl-carrier protein] => Acetoacetyl-[acp]. Acetyl-CoA + Malonyl-[acyl-carrier protein] <=> Acetoacetyl-[acp] + CoA + CO2 (R10707, EC 2.3.1.180). Catalysed by 3-oxoacyl-[acyl-carrier-protein] synthase III: LDL76_01360, LDL76_02730, LDL76_05465.

Further reactions:
  Hexadecanoic acid => Palmitoyl-CoA. ATP + Hexadecanoic acid + CoA <=> AMP + Palmitoyl-CoA + Diphosphate (R01280, EC 6.2.1.3). Catalysed by long-chain-fatty-acid---CoA ligase: LDL76_09000, LDL76_11735.
  Acyl-[acyl-carrier protein] + Malonyl-[acyl-carrier protein] => 3-Oxoacyl-[acyl-carrier protein]. Acyl-[acyl-carrier protein] + Malonyl-[acyl-carrier protein] <=> 3-Oxoacyl-[acyl-carrier protein] + CO2 + Acyl-carrier protein (R02768, EC 2.3.1.179, 2.3.1.41). Catalysed by 3-oxoacyl-[acyl-carrier-protein] synthase I: LDL76_14260, LDL76_14275, LDL76_14595; 3-oxoacyl-[acyl-carrier-protein] synthase II: fabF.
  3-Oxoacyl-[acyl-carrier protein] <=> (3R)-3-Hydroxyacyl-[acyl-carrier protein]. (3R)-3-Hydroxyacyl-[acyl-carrier protein] + NADP+ <=> 3-Oxoacyl-[acyl-carrier protein] + NADPH + H+ (R02767, EC 1.1.1.100). Catalysed by 3-oxoacyl-[acyl-carrier protein] reductase: fabG.
  (3R)-3-Hydroxyacyl-[acyl-carrier protein] <=> trans-2,3-Dehydroacyl-[acyl-carrier protein]. (3R)-3-Hydroxyacyl-[acyl-carrier protein] <=> trans-2,3-Dehydroacyl-[acyl-carrier protein] + H2O (R10208, EC 4.2.1.59). Catalysed by 3-hydroxyacyl-[acyl-carrier-protein] dehydratase: LDL76_14295, LDL76_14590; UDP-3-O-[3-hydroxymyristoyl] N-acetylglucosamine deacetylase / 3-hydroxyacyl-[acyl-carrier-protein] dehydratase: LDL76_14985.
  trans-2,3-Dehydroacyl-[acyl-carrier protein] <=> Acyl-[acyl-carrier protein]. Acyl-[acyl-carrier protein] + NAD+ <=> trans-2,3-Dehydroacyl-[acyl-carrier protein] + NADH + H+ (R01403, EC 1.3.1.9). Catalysed by enoyl-[acyl-carrier protein] reductase I: LDL76_17280; enoyl-[acyl-carrier protein] reductase II: LDL76_11195.
  trans-2,3-Dehydroacyl-[acyl-carrier protein] <=> Acyl-[acyl-carrier protein]. Acyl-[acyl-carrier protein] + NADP+ <=> trans-2,3-Dehydroacyl-[acyl-carrier protein] + NADPH + H+ (R01404, EC 1.3.1.10, 1.3.1.104). Catalysed by enoyl-[acyl-carrier protein] reductase I: LDL76_17280; enoyl-[acyl-carrier protein] reductase III: LDL76_14585.
  Hexadecanoyl-[acp] + Malonyl-[acyl-carrier protein] => 3-Oxostearoyl-[acp]. Hexadecanoyl-[acp] + Malonyl-[acyl-carrier protein] <=> 3-Oxostearoyl-[acp] + Acyl-carrier protein + CO2 (R07762, EC 2.3.1.179, 2.3.1.41). Catalysed by 3-oxoacyl-[acyl-carrier-protein] synthase I: LDL76_14260, LDL76_14275, LDL76_14595; 3-oxoacyl-[acyl-carrier-protein] synthase II: fabF.
  3-Oxostearoyl-[acp] <=> (3R)-3-Hydroxyoctadecanoyl-[acyl-carrier protein]. 3-Oxostearoyl-[acp] + NADPH + H+ <=> (3R)-3-Hydroxyoctadecanoyl-[acyl-carrier protein] + NADP+ (R07763, EC 1.1.1.100). Catalysed by 3-oxoacyl-[acyl-carrier protein] reductase: fabG.
  (3R)-3-Hydroxyoctadecanoyl-[acyl-carrier protein] <=> (2E)-Octadecenoyl-[acp]. (3R)-3-Hydroxyoctadecanoyl-[acyl-carrier protein] <=> (2E)-Octadecenoyl-[acp] + H2O (R07764, EC 2.3.1.-, 4.2.1.-). Catalysed by 3-hydroxyacyl-[acyl-carrier-protein] dehydratase: LDL76_14295, LDL76_14590.
  (2E)-Octadecenoyl-[acp] <=> Octadecanoyl-[acyl-carrier protein]. (2E)-Octadecenoyl-[acp] + NADH + H+ <=> Octadecanoyl-[acyl-carrier protein] + NAD+ (R07765, EC 1.3.1.9). Catalysed by enoyl-[acyl-carrier protein] reductase I: LDL76_17280; enoyl-[acyl-carrier protein] reductase II: LDL76_11195.
  Octadecanoyl-[acyl-carrier protein] => Oleoyl-[acyl-carrier protein]. Octadecanoyl-[acyl-carrier protein] + 2 Reduced ferredoxin + Oxygen + 2 H+ <=> Oleoyl-[acyl-carrier protein] + 2 Oxidized ferredoxin + 2 H2O (R03370, EC 1.14.19.2). Catalysed by acyl-[acyl-carrier protein] desaturase: LDL76_04725.
  Hexadecanoyl-[acp] => Hexadecenoyl-[acyl-carrier protein]. Hexadecanoyl-[acp] + 2 Reduced ferredoxin + Oxygen + 2 H+ <=> Hexadecenoyl-[acyl-carrier protein] + 2 Oxidized ferredoxin + 2 H2O (R08161, EC 1.14.19.2). Catalysed by acyl-[acyl-carrier protein] desaturase: LDL76_04725.
  Long-chain fatty acid => Long-chain acyl-CoA. ATP + Long-chain fatty acid + CoA <=> AMP + Diphosphate + Long-chain acyl-CoA (R00390, EC 6.2.1.3). Catalysed by long-chain-fatty-acid---CoA ligase: LDL76_09000, LDL76_11735.

Other genes on the map:
  LDL76_04825: acyl carrier protein [K02078]
  LDL76_14270: phosphopantetheine-binding protein [K02078]
  LDL76_14600: phosphopantetheine-binding protein [K02078]

The pathway described above: Fatty acid biosynthesis - Salegentibacter mishustinae
KEGG pathway smis00061
Class: Metabolism > Lipid metabolism

Modules complete in this genome:
  beta-Oxidation, acyl-CoA synthesis (M00086)
  Fatty acid biosynthesis, initiation (M00082)
  Fatty acid biosynthesis, elongation (M00083)
